chlorophyll a degradation II

Organism: Chlamydomonas reinhardtii
Source: ChlamyCyc 9.0 (computationally predicted pathway/genome database)

Steps:
1. chlorophyll a + 3 H+ => pheophytin a + Mg2+ (EC 4.99.1.10; RXN-8378)
   no enzyme is linked to this step in the database
2. pheophytin a + H2O => pheophorbide a + phytol + 2 H+ (EC 3.1.1.14; RXN-8357)
   enzyme: pheophytinase a, encoded by Cre12.g514700, Cre16.g664350, Cre10.g456150, Cre13.g586350, Cre12.g558550; evidence: computational
3. pheophorbide a + oxygen + 2 reduced ferredoxin [iron-sulfur] cluster + 2 H+ => epoxypheophorbide a + H2O + 2 oxidized ferredoxin [iron-sulfur] cluster (RXN-17252)
   enzyme: pheophorbide a oxygenase, encoded by Cre06.g305650, Cre10.g450550, Cre03.g173450, Cre17.g724700, Cre11.g476500, Cre17.g724600, Cre13.g583050, Cre06.g278245; evidence: computational
4. epoxypheophorbide a + H2O => red chlorophyll catabolite (RXN-17253; spontaneous)
   part of the overall reaction pheophorbide a + oxygen + 2 reduced ferredoxin [iron-sulfur] cluster + 2 H+ => red chlorophyll catabolite + 2 oxidized ferredoxin [iron-sulfur] cluster
   enzyme: Pheophorbide a oxygenase, encoded by Cre06.g305650, Cre10.g450550, Cre03.g173450, Cre17.g724600, Cre17.g724700, Cre11.g476500, Cre13.g583050, Cre06.g278245; evidence: computational
5. red chlorophyll catabolite + 2 reduced ferredoxin [iron-sulfur] cluster + 2 H+ => primary fluorescent chlorophyll catabolite + 2 oxidized ferredoxin [iron-sulfur] cluster (EC 1.3.7.12; RXN-7741)
   no enzyme is linked to this step in the database

Genes (13): Cre12.g514700, Cre16.g664350, Cre10.g456150, Cre13.g586350, Cre12.g558550, Cre06.g305650, Cre10.g450550, Cre03.g173450, Cre17.g724700, Cre11.g476500, Cre17.g724600, Cre13.g583050, Cre06.g278245

Identifier: PWY-6927
Pathway class: Chlorophyll a Degradation
Linked pathways: chlorophyll a -> chlorophyll cycle
Evidence: computational

Summary:
Supporting evidence for this pathway in Chlamydomonas reinhardtii: This pathway is on the list of Accept-If-Predicted Pathways (AIPP) generated for the COMET project, which includes pathways that are present widely throughout the plant kingdom. The AIPP list contains pathways that are automatically accepted if they are predicted for any plant species database. However, AIPP pathways are not automatically imported into databases if they are not predicted by the Pathologic program.

Summary from MetaCyc:

General Background

Chlorophyll degradation, corresponding to the loss of green color, is an integral part of leaf senescence and fruit ripening [PMID 16113212, 15012204, 10767575, 12675736]. Chlorophyll degradation may follow one of two routes, likely depending on the physiogical context in which it occurs. This pathway, chlorophyll a degradation II, begins in the chloroplast and may be the primary route for chlorophyll degradation in senescing leaves in Arabidopsis thaliana and other species, such as broccoli (Brassica oleracea) [PMID 19304936, 20727617]. Meanwhile, the chlorophyll a degradation I pathway may be cytosolic and may operate during fruit senescence and in response to pathogens and wounding [PMID 15598807, 18633118].

Both of these pathways appear to lead to the production of a colourless, blue-fluorescing intermediate (primary fluorescent chlorophyll catabolite or pFCC) via the formation of a red chlorophyll catabolite (RCC). Following export of pFCC from the chloroplast, the final steps of chlorophyll catabolism are species-specific and involve a diversity of modifications of pFCC before the catabolites are finally stored in the vacuole in the form of a nonfluorescent chlorophyll catabolite, or NCCs [PMID 15012204, 16448336]. NCCs share a common tetrapyrrolic skeleton with an oxygenolytically opened porphyrin macrocycle, with peripheral, species-specific modification at several side chains within different NCCs. The final conversion of modified FCCs to NCCs is a non-enzymatic reaction catalyzed by the acidic vacuolar pH.

About This Pathway

In this route of chlorophyll degradation, the magnesium is removed from chlorophyll a prior to the dephytylation step. The first enzyme in this pathway has not been discovered to date, but the pheophyinase (PPH) enzyme catalyzing the second reaction in Arabidopsis thaliana has been identified and characterized [PMID 19304936]. Evidence for this alternative route was collected after it was observed that the two chlorophyllases that catalyze the first step of the chlorophyll a degradation I variant pathway are not required for chlorophyll breakdown during leaf senescence in Arabidopsis thaliana [PMID 17996203]. It was also noted that PPH transcript levels are upregulated in senescing Arabidopsis leaves [PMID 19304936].

The next two steps, which are shared by both variant pathways, are decisive in the loss of green colour. The ring-opening of, and production of the first identifiable colourless product pFCC from pheophorbide a requires two proteins from gerontoplasts membranes and stroma. Opening of the ring through oxygenolysis of pheophorbide a is catalyzed by the membrane-localized, nonheme iron-containing monooxygenase, pheophorbide a oxygenase (PaO) which yields red bilin RCC. This compound is channeled to RCCR which further reduces it to form pFCC. Both enzymes use reduced ferredoxin as immediate electron donor [PMID 15012204].
